A KEGG organism pathway
Organism: Candidatus Andeanibacterium colombiense (Prokaryotes > Bacteria > Alphaproteobacteria > Andeanibacterium)
Genes are placed on KEGG's reference pathway by orthology. The organism may not use every step.

[Reaction sequence 1 (genes listed for only part of it)]
1. Malonyl-[acyl-carrier protein] => Malonyl-[acp] methyl ester. Reaction R09543. No gene is listed for this step.
2. Malonyl-[acp] methyl ester => 3-Ketoglutaryl-[acp] methyl ester. Malonyl-[acp] methyl ester + Malonyl-[acyl-carrier protein] <=> 3-Ketoglutaryl-[acp] methyl ester + CO2 + Acyl-carrier protein (R10115, EC 2.3.1.179). Catalysed by 3-oxoacyl-[acyl-carrier-protein] synthase II: fabF (P0Y56_00400).
3. 3-Ketoglutaryl-[acp] methyl ester => 3-Hydroxyglutaryl-[acp] methyl ester. 3-Ketoglutaryl-[acp] methyl ester + NADPH + H+ <=> 3-Hydroxyglutaryl-[acp] methyl ester + NADP+ (R10116, EC 1.1.1.100). Catalysed by 3-oxoacyl-[acyl-carrier protein] reductase: P0Y56_02720, fabG (P0Y56_02960), P0Y56_04230, P0Y56_14845.
4. 3-Hydroxyglutaryl-[acp] methyl ester => Enoylglutaryl-[acp] methyl ester. 3-Hydroxyglutaryl-[acp] methyl ester <=> Enoylglutaryl-[acp] methyl ester + H2O (R10117, EC 4.2.1.59). Catalysed by 3-hydroxyacyl-[acyl-carrier-protein] dehydratase: fabZ (P0Y56_00200).
5. Enoylglutaryl-[acp] methyl ester => Glutaryl-[acp] methyl ester. Enoylglutaryl-[acp] methyl ester + NADPH + H+ <=> Glutaryl-[acp] methyl ester + NADP+ (R10118, EC 1.3.1.10). Catalysed by enoyl-[acyl-carrier protein] reductase I: fabI (P0Y56_10915).
6. Glutaryl-[acp] methyl ester => 3-Ketopimeloyl-[acp] methyl ester. Glutaryl-[acp] methyl ester + Malonyl-[acyl-carrier protein] <=> 3-Ketopimeloyl-[acp] methyl ester + CO2 + Acyl-carrier protein (R10119, EC 2.3.1.179). Catalysed by 3-oxoacyl-[acyl-carrier-protein] synthase II: fabF.
7. 3-Ketopimeloyl-[acp] methyl ester => 3-Hydroxypimeloyl-[acp] methyl ester. 3-Ketopimeloyl-[acp] methyl ester + NADPH + H+ <=> 3-Hydroxypimeloyl-[acp] methyl ester + NADP+ (R10120, EC 1.1.1.100). Catalysed by 3-oxoacyl-[acyl-carrier protein] reductase: P0Y56_02720, fabG, P0Y56_04230, P0Y56_14845.
8. 3-Hydroxypimeloyl-[acp] methyl ester => Enoylpimeloyl-[acp] methyl ester. 3-Hydroxypimeloyl-[acp] methyl ester <=> Enoylpimeloyl-[acp] methyl ester + H2O (R10121, EC 4.2.1.59). Catalysed by 3-hydroxyacyl-[acyl-carrier-protein] dehydratase: fabZ.
9. Enoylpimeloyl-[acp] methyl ester => Pimeloyl-[acyl-carrier protein] methyl ester. Enoylpimeloyl-[acp] methyl ester + NADPH + H+ <=> Pimeloyl-[acyl-carrier protein] methyl ester + NADP+ (R10122, EC 1.3.1.10). Catalysed by enoyl-[acyl-carrier protein] reductase I: fabI.
10. Pimeloyl-[acyl-carrier protein] methyl ester => Pimeloyl-[acyl-carrier protein]. Reaction R09725. No gene is listed for this step.

[Further reactions]
  Dethiobiotin => Biotin. Dethiobiotin + Sulfur donor + 2 S-Adenosyl-L-methionine + 2 e- + 2 H+ <=> Biotin + 2 L-Methionine + 2 5'-Deoxyadenosine (R01078, EC 2.8.1.6). Catalysed by biotin synthase: bioB (P0Y56_00625).
  Biotin => Biotinyl-5'-AMP. ATP + Biotin <=> Diphosphate + Biotinyl-5'-AMP (R01074, EC 6.3.4.15). Catalysed by BirA family transcriptional regulator, biotin operon repressor / biotin---[acetyl-CoA-carboxylase] ligase: P0Y56_01235.
  Biotinyl-5'-AMP => Holo-[carboxylase]. Biotinyl-5'-AMP + Apo-[carboxylase] <=> AMP + Holo-[carboxylase] (R05145, EC 6.3.4.15). Catalysed by BirA family transcriptional regulator, biotin operon repressor / biotin---[acetyl-CoA-carboxylase] ligase: P0Y56_01235.

[Other genes on the map]
  P0Y56_11245: aminotransferase class I/II-fold pyridoxal phosphate-dependent enzyme [K00654; EC 2.3.1.50]

This pathway is Biotin metabolism - Candidatus Andeanibacterium colombiense.
KEGG pathway acob00780
Class: Metabolism > Metabolism of cofactors and vitamins
